A KEGG organism pathway
Organism: Aliarcobacter lanthieri (Prokaryotes > Bacteria > Campylobacterota > Aliarcobacter)
The steps and any description are KEGG's general ones. This genome's genes are matched to them by orthology.

[Reaction sequence 1]
1. UDP-glucose <=> UDP-alpha-D-galactose (R00291, EC 5.1.3.2). Catalysed by UDP-glucose 4-epimerase: ALANTH_0855, ALANTH_2122.
2. UDP-alpha-D-galactose <=> UDP-alpha-D-galactofuranose (R00505, EC 5.4.99.9). Catalysed by UDP-galactopyranose mutase: ALANTH_2123.

[Further reactions]
- D-Glucose 1-phosphate <=> UDP-glucose. UTP + D-Glucose 1-phosphate <=> Diphosphate + UDP-glucose (R00289, EC 2.7.7.9). Catalysed by UTP--glucose-1-phosphate uridylyltransferase: galU (ALANTH_0800).
- D-Glucose 1-phosphate <=> alpha-D-Glucose 6-phosphate (R00959, EC 5.4.2.2). Catalysed by phosphomannomutase / phosphoglucomutase: ALANTH_0801.

Name of this pathway: Galactose metabolism - Aliarcobacter lanthieri
KEGG pathway alan00052
Class: Metabolism > Carbohydrate metabolism

[Modules complete in this genome]
- UDP-Galf biosynthesis, UDP-Glc => UDP-Galf (M01004)
